Aminobenzoate degradation - Roseovarius faecimaris
KEGG pathway rom00627
Organism: Roseovarius faecimaris (Prokaryotes > Bacteria > Alphaproteobacteria > Roseovarius)
Projected from a reference pathway through KEGG orthologs, so not all of it need apply to this organism.
Class: Metabolism > Xenobiotics biodegradation and metabolism

Reactions
- Benzonitrile => Benzamide. Benzonitrile + H2O <=> Benzamide (R05596, EC 4.2.1.84). Catalysed by nitrile hydratase subunit alpha: nthA (EI983_09570); nitrile hydratase subunit beta: EI983_09565.
- Benzamide => Benzoate. Benzamide + H2O <=> Benzoate + Ammonia (R05590, EC 3.5.1.4). Catalysed by amidase: EI983_10290, EI983_11690.
